# Tp2g13380 targets

Organism: Thellungiella parvula
Source: PlantRegMap
Method: promoter scan with the factor's binding motif, no further support

Genes with the motif in their promoter (659):
Tp6g29900, Tp4g17290, Tp5g01520, Tp7g19880, Tp6g26530, Tp6g32280, Tp2g26780, Tp2g25390, Tp6g28330, Tp4g06290, Tp3g19270, Tp1g40840, Tp6g01550, Tp6g22000, Tp3g00400, Tp7g10880, Tp6g27000, Tp7g22820, Tp7g37410, Tp7g20220, Tp1g18410, Tp5g25720, Tp4g11270, Tp2g15460, Tp6g30160,
Tp5g01990, Tp7g34860, Tp6g27450, Tp4g00690, Tp3g30820, Tp7g13890, Tp7g29520, Tp6g18530, Tp3g04080, Tp5g17100, Tp4g21650, Tp7g16720, Tp2g01360, Tp3g28530, Tp3g18900, Tp2g06680, Tp7g24810, Tp6g06730, Tp1g17870, Tp5g23240, Tp3g06760, Tp5g16620, Tp6g35020, Tp3g22550, Tp1g00330,
Tp5g03570, Tp4g17590, Tp4g15680, Tp1g09840, Tp3g07120, Tp6g17760, Tp2g00610, Tp2g25910, Tp6g26370, Tp3g19280, Tp1g16040, Tp3g30640, Tp5g01790, Tp2g15480, Tp7g30950, Tp1g28150, Tp3g08630, Tp3g20540, Tp1g40340, Tp6g25510, Tp3g27920, Tp6g39310, Tp6g00010, Tp4g00320, Tp5g10460,
Tp7g35920, Tp5g30430, Tp7g19590, Tp5g12230, Tp1g07750, Tp6g24120, Tp1g38680, Tp6g20980, Tp7g16690, Tp1g09100, Tp5g28290, Tp1g21450, Tp7g21470, Tp1g39770, Tp6g30170, Tp1g14100, Tp3g28870, Tp1g25340, Tp4g23930, Tp1g10500, Tp3g33710, Tp6g24230, Tp1g04240, Tp3g26180, Tp3g23960,
Tp1g22080, Tp5g09950, Tp6g34840, Tp5g12860, Tp7g15810, Tp3g03640, Tp3g07200, Tp6g09560, Tp7g19210, Tp1g27180, Tp1g30310, Tp3g15000, Tp1g35490, Tp2g17880, Tp6g37700, Tp3g33700, Tp7g36930, Tp7g37010, Tp2g25870, Tp5g26990, Tp2g27550, Tp6g19800, Tp3g08690, Tp3g15010, Tp6g07100,
Tp1g08040, Tp5g33900, Tp3g04030, Tp1g32320, Tp6g25860, Tp4g02090, Tp7g30930, Tp1g08130, Tp1g14760, Tp2g27130, Tp2g26330, Tp7g31120, Tp3g11810, Tp1g11930, Tp7g31650, Tp4g17000, Tp5g10920, Tp1g05190, Tp3g33420, Tp6g13910, Tp5g15220, Tp5g06530, Tp5g13010, Tp1g14790, Tp2g20650,
Tp7g34830, Tp2g19990, Tp6g12340, Tp4g10720, Tp5g18450, Tp3g03240, Tp3g23730, Tp1g01650, Tp3g06900, Tp6g33730, Tp5g00010, Tp2g15810, Tp2g20040, Tp6g19310, Tp6g28310, Tp1g05160, Tp5g25050, Tp3g30230, Tp6g34910, Tp3g18760, Tp6g15340, Tp7g32720, Tp2g10500, Tp1g25250, Tp3g16780,
Tp1g24230, Tp7g17810, Tp1g39930, Tp2g21070, Tp2g04070, Tp1g15100, Tp2g25270, Tp5g17290, Tp1g13560, Tp4g15720, Tp1g39090, Tp1g18320, Tp3g04130, Tp6g12210, Tp5g12720, Tp7g18300, Tp2g01460, Tp2g23450, Tp7g15270, Tp2g19590, Tp7g12790, Tp4g00350, Tp1g20200, Tp2g24740, Tp1g32600,
Tp7g35240, Tp2g05730, Tp4g19410, Tp7g05960, Tp3g02820, Tp7g23260, Tp6g35430, Tp6g38650, Tp6g33770, Tp6g29070, Tp4g04630, Tp6g14660, Tp1g13460, Tp6g31270, Tp1g18870, Tp1g40070, Tp5g29630, Tp4g13360, Tp3g12580, Tp7g31140, Tp1g00040, Tp3g16840, Tp6g24190, Tp1g08880, Tp5g23160,
Tp4g04680, Tp5g14320, Tp7g07100, Tp5g31910, Tp1g00340, Tp6g07260, Tp1g24700, Tp6g18860, Tp7g36260, Tp6g23570, Tp3g31170, Tp3g07900, Tp7g21150, Tp1g28360, Tp5g04060, Tp1g39050, Tp2g12820, Tp6g12400, Tp5g01360, Tp3g22290, Tp3g28490, Tp1g12960, Tp2g15510, Tp3g00340, Tp3g23150,
Tp1g28740, Tp1g29890, Tp3g21850, Tp2g23950, Tp6g31190, Tp1g00810, Tp5g16470, Tp6g33510, Tp1g34160, Tp6g17440, Tp5g33010, Tp1g29010, Tp6g33920, Tp7g16110, Tp4g26590, Tp7g25630, Tp7g37440, Tp5g31980, Tp7g22490, Tp5g15980, Tp3g05320, Tp5g12220, Tp7g20090, Tp6g19480, Tp3g07000,
Tp4g19110, Tp6g03480, Tp6g16130, Tp7g32870, Tp4g00270, Tp2g26570, Tp6g08810, Tp7g33000, Tp2g18130, Tp2g24590, Tp1g27100, Tp4g26260, Tp6g30310, Tp3g32220, Tp3g03230, Tp5g32980, Tp6g21570, Tp1g01080, Tp5g28860, Tp1g11340, Tp2g21790, Tp7g05640, Tp1g23500, Tp1g18290, Tp2g29830,
Tp4g05180, Tp2g22890, Tp6g17200, Tp4g10270, Tp2g10550, Tp6g05400, Tp1g23420, Tp1g02380, Tp6g39210, Tp1g01890, Tp1g29490, Tp3g17180, Tp1g02440, Tp1g25640, Tp1g19020, Tp6g20700, Tp6g32080, Tp3g14220, Tp3g15650, Tp6g16320, Tp6g34720, Tp5g35840, Tp7g12340, Tp7g32370, Tp5g06740,
Tp7g29480, Tp4g01680, Tp2g15610, Tp6g40390, Tp4g14100, Tp4g19200, Tp5g04780, Tp1g22880, Tp7g32080, Tp6g25350, Tp2g23770, Tp6g24270, Tp6g03680, Tp2g12120, Tp5g05550, Tp6g40570, Tp6g11350, Tp1g38580, Tp4g10090, Tp2g23410, Tp5g14910, Tp6g00900, Tp1g14580, Tp4g25250, Tp1g21670,
Tp4g02050, Tp3g32490, Tp6g18150, Tp7g33410, Tp5g19930, Tp5g09870, Tp7g18250, Tp1g41050, Tp6g16490, Tp5g10560, Tp7g31020, Tp7g11890, Tp7g10980, Tp5g21210, Tp7g35190, Tp5g02580, Tp3g31510, Tp3g08560, Tp1g09270, Tp3g12220, Tp7g21200, Tp3g09130, Tp6g16140, Tp6g21770, Tp2g01470,
Tp5g18650, Tp1g07470, Tp3g14920, Tp5g10710, Tp5g32510, Tp2g24380, Tp5g03070, Tp6g26040, Tp2g23580, Tp7g15570, Tp5g03320, Tp5g30200, Tp7g28410, Tp1g21920, Tp2g20360, Tp4g12180, Tp2g16140, Tp5g12040, Tp4g15280, Tp4g13210, Tp6g28570, Tp3g22920, Tp2g29290, Tp6g28300, Tp3g28780,
Tp6g26090, Tp5g17570, Tp6g13260, Tp2g15820, Tp7g20840, Tp3g02330, Tp7g35830, Tp6g25670, Tp7g21760, Tp2g16650, Tp4g06300, Tp7g03860, Tp6g32140, Tp1g37700, Tp3g23040, Tp6g15600, Tp3g24260, Tp5g23100, Tp4g13930, Tp3g02830, Tp3g15580, Tp1g34670, Tp1g35180, Tp6g31440, Tp5g06810,
Tp5g13560, Tp3g29800, Tp5g31160, Tp6g34460, Tp2g23280, Tp6g40220, Tp3g08240, Tp4g04100, Tp7g21680, Tp5g24610, Tp4g16840, Tp5g35070, Tp5g08920, Tp7g20180, Tp7g37480, Tp6g22530, Tp2g19410, Tp4g27090, Tp6g28950, Tp4g14610, Tp1g23410, Tp1g01210, Tp1g19410, Tp5g13290, Tp5g21720,
Tp4g17720, Tp1g41180, Tp6g36970, Tp2g27850, Tp6g05110, Tp3g22810, Tp7g12440, Tp3g24440, Tp6g05420, Tp6g06760, Tp1g34060, Tp1g40860, Tp6g24920, Tp4g05930, Tp2g03050, Tp1g29420, Tp1g04140, Tp6g16880, Tp5g14310, Tp6g25740, Tp7g31740, Tp2g24010, Tp5g16000, Tp1g32760, Tp1g25330,
Tp3g01800, Tp1g29280, Tp6g19320, Tp4g02900, Tp6g04940, Tp3g14290, Tp7g32440, Tp7g02080, Tp1g24390, Tp3g33150, Tp5g32850, Tp7g22410, Tp4g29080, Tp5g23680, Tp5g20450, Tp5g00270, Tp3g19650, Tp2g30410, Tp7g28820, Tp2g08390, Tp4g28580, Tp6g27210, Tp7g01680, Tp3g00500, Tp4g08370,
Tp3g03310, Tp3g33390, Tp1g26640, Tp1g35500, Tp6g21530, Tp7g37630, Tp4g19580, Tp7g24290, Tp4g08430, Tp1g03260, Tp2g20300, Tp6g38990, Tp1g24690, Tp1g14610, Tp4g05090, Tp2g30620, Tp2g23590, Tp1g03450, Tp5g30540, Tp7g30300, Tp2g03430, Tp4g24080, Tp3g18000, Tp2g26240, Tp4g13250,
Tp6g03670, Tp2g17890, Tp5g04080, Tp4g21250, Tp5g34010, Tp5g05650, Tp2g22860, Tp6g07380, Tp5g24240, Tp6g11600, Tp3g12490, Tp5g17280, Tp3g18060, Tp1g15160, Tp2g16540, Tp6g04760, Tp2g17440, Tp3g07140, Tp6g25960, Tp4g28300, Tp6g20430, Tp6g37750, Tp2g13130, Tp1g36610, Tp2g16970,
Tp2g11010, Tp7g00130, Tp6g21280, Tp5g05780, Tp3g32850, Tp3g24610, Tp3g29590, Tp7g22240, Tp5g03710, Tp7g27540, Tp5g00390, Tp6g38720, Tp3g27730, Tp1g02270, Tp3g30630, Tp2g15520, Tp5g15120, Tp6g32290, Tp2g28870, Tp1g28420, Tp2g01320, Tp6g14850, Tp6g13830, Tp3g01380, Tp7g19010,
Tp3g27780, Tp5g27450, Tp3g04230, Tp1g00500, Tp5g00210, Tp3g14970, Tp5g03370, Tp2g11040, Tp2g14280, Tp2g02180, Tp1g00530, Tp3g13760, Tp2g30360, Tp5g13980, Tp1g19700, Tp5g14110, Tp4g29760, Tp4g00410, Tp2g25800, Tp7g22740, Tp1g17400, Tp2g23230, Tp3g17780, Tp2g21060, Tp2g30760,
Tp1g40010, Tp2g23460, Tp5g31970, Tp3g12420, Tp2g07500, Tp2g08820, Tp2g30630, Tp4g12000, Tp4g27040, Tp7g05110, Tp3g08230, Tp4g26820, Tp5g28280, Tp1g04770, Tp6g23190, Tp1g09290, Tp6g03800, Tp3g05690, Tp3g14540, Tp7g34720, Tp1g08030, Tp3g04120, Tp2g01640, Tp5g13130, Tp5g16970,
Tp6g24220, Tp6g20420, Tp4g05100, Tp2g13340, Tp4g18820, Tp5g08660, Tp6g03110, Tp1g23240, Tp6g18180, Tp2g18250, Tp4g29640, Tp5g11390, Tp3g23480, Tp6g23950, Tp5g05540, Tp1g24710, Tp6g35280, Tp3g20120, Tp5g35460, Tp5g13820, Tp1g31270, Tp7g33420, Tp7g25270, Tp5g13390, Tp2g13180,
Tp3g29120, Tp1g27750, Tp3g22380, Tp4g01770, Tp6g01880, Tp3g01890, Tp2g10920, Tp7g26570, Tp6g30150
